Pathway: Valine, leucine and isoleucine degradation - Borrelia venezuelensis
KEGG pathway bvw00280
Organism: Borrelia venezuelensis (Prokaryotes > Bacteria > Spirochaetota > Borrelia)
Derived from the reference map by orthology, which does not show that the pathway is active here.
Class: Metabolism > Amino acid metabolism

## Reactions
  Acetyl-CoA <=> Acetoacetyl-CoA. 2 Acetyl-CoA <=> CoA + Acetoacetyl-CoA (R00238, EC 2.3.1.9). Catalysed by acetyl-CoA C-acetyltransferase: bvRMA01_000106.
  Acetyl-CoA + Acetoacetyl-CoA => (S)-3-Hydroxy-3-methylglutaryl-CoA. (S)-3-Hydroxy-3-methylglutaryl-CoA + CoA <=> Acetyl-CoA + H2O + Acetoacetyl-CoA (R01978, EC 2.3.3.10). Catalysed by hydroxymethylglutaryl-CoA synthase: bvRMA01_000687.
